Organism: Saccharococcus thermophilus. Proteins placed by automatic annotation (unreviewed entries).

Sub-pathway: (S)-malate from isocitrate
Step 2 of 2: malate synthase (EC 2.3.3.9). Genes: glcB (BDD39_001382, A0A846ME43)
  glyoxylate + acetyl-CoA + H2O = (S)-malate + CoA + H(+) [RHEA:18181]

Pathway: glyoxylate cycle (carbohydrate metabolism) in Saccharococcus thermophilus.
